Pathway: Ribosome - Plasmodium adleri
KEGG pathway plag03010
Organism: Plasmodium adleri (Eukaryotes > Protists > Alveolates > Apicomplexans)
The steps and any description are KEGG's general ones. This genome's genes are matched to them by orthology.
Class: Genetic Information Processing > Translation

Genes
- PADL01_0014200 (39739282): small subunit 18S ribosomal RNA [K01979]
- PADL01_0109900 (39739644): small subunit 18S ribosomal RNA [K01979]
- PADL01_0530600 (39740621): small subunit 18S ribosomal RNA [K01979]
- PADL01_0723500 (39741161): small subunit 18S ribosomal RNA [K01979]
- PADL01_1369300 (39743940): small subunit 18S ribosomal RNA [K01979]
- PADL01_0530800 (39740623): large subunit 28S/25S ribosomal RNA [K01982]
- PADL01_1441200 (39744349): large subunit ribosomal protein L10Ae [K02865]
- PADL01_1414000 (39744081): large subunit ribosomal protein L10e [K02866]
- PADL01_1108800 (39742334): large subunit ribosomal protein L11 [K02867]
- PADL01_0717600 (39741102): large subunit ribosomal protein L11e [K02868]
- PADL01_0516000 (39740475): large subunit ribosomal protein L12e [K02870]
- PADL01_1002500 (39741904): large subunit ribosomal protein L13Ae [K02872]
- PADL01_0813200 (39741354): large subunit ribosomal protein L13e [K02873]
- PADL01_1431700 (39744255): large subunit ribosomal protein L14e [K02875]
- PADL01_1429700 (39744235): large subunit ribosomal protein L15 [K02876]
- PADL01_0415100 (39740237): large subunit ribosomal protein L15e [K02877]
- PADL01_0521500 (39740530): large subunit ribosomal protein L17 [K02879]
- PADL01_1340300 (39743649): large subunit ribosomal protein L18Ae [K02882]
- PADL01_1340500 (39743651): large subunit ribosomal protein L18e [K02883]
- PADL01_0612800 (39740762): large subunit ribosomal protein L19e [K02885]
- PADL01_1473900 (39744675): large subunit ribosomal protein L20 [K02887]
- PADL01_1425800 (39744198): large subunit ribosomal protein L21e [K02889]
- PADL01_0820900 (39741430): large subunit ribosomal protein L22e [K02891]
- PADL01_1239900 (39743107): large subunit ribosomal protein L23 [K02892]
- PADL01_1322300 (39743470): large subunit ribosomal protein L23Ae [K02893]
- PADL01_1330900 (39743555): large subunit ribosomal protein L23e [K02894]
- PADL01_0603100 (39740666): large subunit ribosomal protein L24 [K02895]
- PADL01_1224500 (39742954): large subunit ribosomal protein L24 [K02895]
- PADL01_0021200 (39739352): large subunit ribosomal protein L24e [K02896]
- PADL01_0504900 (39740365): large subunit ribosomal protein L24e [K02896]
- PADL01_1308000 (39743326): large subunit ribosomal protein L24e [K02896]
- PADL01_0311600 (39739975): large subunit ribosomal protein L26e [K02898]
- PADL01_0616300 (39740797): large subunit ribosomal protein L27Ae [K02900]
- PADL01_1460700 (39744544): large subunit ribosomal protein L27e [K02901]
- PADL01_1456600 (39744503): large subunit ribosomal protein L28 [K02902]
- PADL01_1140700 (39742652): large subunit ribosomal protein L28e [K02903]
- PADL01_1460300 (39744540): large subunit ribosomal protein L29e [K02905]
- PADL01_1245600 (39743165): large subunit ribosomal protein L3 [K02906]
- PADL01_1017800 (39742057): large subunit ribosomal protein L30e [K02908]
- PADL01_0502600 (39740342): large subunit ribosomal protein L31e [K02910]
- PADL01_0902900 (39741559): large subunit ribosomal protein L32e [K02912]
- PADL01_0709500 (39741022): large subunit ribosomal protein L34e [K02915]
- PADL01_1140800 (39742653): large subunit ribosomal protein L35Ae [K02917]
- PADL01_1123200 (39742477): large subunit ribosomal protein L35e [K02918]
- PADL01_1108100 (39742327): large subunit ribosomal protein L36e [K02920]
- PADL01_0208800 (39739764): large subunit ribosomal protein L37Ae [K02921]
- PADL01_0705100 (39740978): large subunit ribosomal protein L37e [K02922]
- PADL01_1128300 (39742528): large subunit ribosomal protein L38e [K02923]
- PADL01_0610000 (39740734): large subunit ribosomal protein L39e [K02924]
- PADL01_1026200 (39742140): large subunit ribosomal protein L3e [K02925]
- PADL01_1364800 (39743895): ubiquitin-large subunit ribosomal protein L40e [K02927]
- PADL01_1142500 (39742670): large subunit ribosomal protein L41e [K02928]
- PADL01_0303200 (39739891): large subunit ribosomal protein L44e [K02929]
- PADL01_0505900 (39740375): large subunit ribosomal protein L4e [K02930]
- PADL01_1337300 (39743619): large subunit ribosomal protein L6e [K02934]
- PADL01_1424200 (39744182): large subunit ribosomal protein L7Ae [K02936]
- PADL01_0306000 (39739919): large subunit ribosomal protein L7e [K02937]
- PADL01_0515900 (39740474): large subunit ribosomal protein L8e [K02938]
- PADL01_1322000 (39743467): large subunit ribosomal protein L9e [K02940]
- PADL01_1128400 (39742529): large subunit ribosomal protein LP0 [K02941]
- PADL01_1101300 (39742259): large subunit ribosomal protein LP1 [K02942]
- PADL01_0308400 (39739943): large subunit ribosomal protein LP2 [K02943]
- PADL01_0717700 (39741103): small subunit ribosomal protein S10e [K02947]
- PADL01_0316500 (39740023): small subunit ribosomal protein S11e [K02949]
- PADL01_0305900 (39739918): small subunit ribosomal protein S12e [K02951]
- PADL01_1357800 (39743824): small subunit ribosomal protein S13e [K02953]
- PADL01_1135700 (39742602): small subunit ribosomal protein S14 [K02954]
- PADL01_0515200 (39740467): small subunit ribosomal protein S14e [K02955]
- PADL01_1309800 (39743344): small subunit ribosomal protein S15 [K02956]
- PADL01_0315700 (39740015): small subunit ribosomal protein S15Ae [K02957]
- PADL01_1316700 (39743414): small subunit ribosomal protein S15e [K02958]
- PADL01_0813100 (39741353): small subunit ribosomal protein S16e [K02960]
- PADL01_1364000 (39743887): small subunit ribosomal protein S17 [K02961]
- PADL01_1242900 (39743138): small subunit ribosomal protein S17e [K02962]
- PADL01_1124500 (39742490): small subunit ribosomal protein S18e [K02964]
- PADL01_0421100 (39740298): small subunit ribosomal protein S19e [K02966]
- PADL01_1002000 (39741899): small subunit ribosomal protein S20e [K02969]
- PADL01_1142200 (39742667): small subunit ribosomal protein S21e [K02971]
- PADL01_0305800 (39739917): small subunit ribosomal protein S23e [K02973]
- PADL01_0518400 (39740499): small subunit ribosomal protein S24e [K02974]
- PADL01_0216600 (39739841): small subunit ribosomal protein S26e [K02976]
- PADL01_1402100 (39743963): ubiquitin-small subunit ribosomal protein S27Ae [K02977]
- PADL01_1307100 (39743317): small subunit ribosomal protein S27e [K02978]
- PADL01_1461300 (39744550): small subunit ribosomal protein S28e [K02979]
- PADL01_0704400 (39740971): small subunit ribosomal protein S29e [K02980]
- PADL01_1447000 (39744407): small subunit ribosomal protein S2e [K02981]
- PADL01_0218000 (39739855): small subunit ribosomal protein S30e [K02983]
- PADL01_0321800 (39740076): small subunit ribosomal protein S3Ae [K02984]
- PADL01_1465800 (39744594): small subunit ribosomal protein S3e [K02985]
- PADL01_1103600 (39742282): small subunit ribosomal protein S4e [K02987]
- PADL01_0719600 (39741122): small subunit ribosomal protein S5e [K02989]
- PADL01_1341100 (39743657): small subunit ribosomal protein S6e [K02991]
- PADL01_1301600 (39743262): small subunit ribosomal protein S7e [K02993]
- PADL01_0028500 (39739425): small subunit ribosomal protein S8e [K02995]
- PADL01_1408200 (39744023): small subunit ribosomal protein S8e [K02995]
- PADL01_1135300 (39742598): small subunit ribosomal protein S9 [K02996]
- PADL01_1413100 (39744072): small subunit ribosomal protein S9 [K02996]
- PADL01_0519000 (39740505): small subunit ribosomal protein S9e [K02997]
- PADL01_1025200 (39742130): small subunit ribosomal protein SAe [K02998]
- PADL01_0826000 (39741481): guanine nucleotide-binding protein subunit beta-2-like 1 protein [K14753]
- PADL01_1115700 (39742403): peptidyl-tRNA hydrolase ICT1 (large subunit ribosomal protein L58) [K15033; EC 3.1.1.29]
- PADL01_1445300 (39744390): small subunit ribosomal protein S29 [K17408]
- PADL01_1311200 (39743358): small subunit ribosomal protein S35 [K17413]
- PADL01_0602300 (39740658): large subunit ribosomal protein L41 [K17422]
- PADL01_1008400 (39741963): large subunit ribosomal protein L43 [K17424]
- PADL01_0625100 (39740885): large subunit ribosomal protein L46 [K17427]
- PADL01_0314400 (39740002): large subunit ribosomal protein L47 [K17428]
- PADL01_1142300 (39742668): large subunit ribosomal protein L49 [K17430]
- PADL01_1338600 (39743632): large subunit ribosomal protein L49 [K17430]
- PADL01_1121900 (39742464): large subunit ribosomal protein L54 [K17435]
